# Aminoacyl-tRNA biosynthesis - Shewanella piezotolerans
KEGG pathway swp00970
Organism: Shewanella piezotolerans (Prokaryotes > Bacteria > other Gammaproteobacteria > Shewanella)
Genes are placed on KEGG's reference pathway by orthology. The organism may not use every step.
Class: Genetic Information Processing > Translation

Reactions:
L-Tyrosine => L-Tyrosyl-tRNA(Tyr). ATP + L-Tyrosine + tRNA(Tyr) <=> AMP + Diphosphate + L-Tyrosyl-tRNA(Tyr) (R02918, EC 6.1.1.1). Catalysed by tyrosyl-tRNA synthetase: swp_3837.
L-Alanine => L-Alanyl-tRNA. ATP + L-Alanine + tRNA(Ala) <=> AMP + Diphosphate + L-Alanyl-tRNA (R03038, EC 6.1.1.7). Catalysed by alanyl-tRNA synthetase: swp_1367.
L-Arginine => L-Arginyl-tRNA(Arg). ATP + L-Arginine + tRNA(Arg) <=> AMP + Diphosphate + L-Arginyl-tRNA(Arg) (R03646, EC 6.1.1.19). Catalysed by arginyl-tRNA synthetase: swp_0474.
L-Asparagine => L-Asparaginyl-tRNA(Asn). ATP + L-Asparagine + tRNA(Asn) <=> AMP + Diphosphate + L-Asparaginyl-tRNA(Asn) (R03648, EC 6.1.1.22). Catalysed by asparaginyl-tRNA synthetase: swp_2637.
L-Cysteine => L-Cysteinyl-tRNA(Cys). ATP + L-Cysteine + tRNA(Cys) <=> AMP + Diphosphate + L-Cysteinyl-tRNA(Cys) (R03650, EC 6.1.1.16). Catalysed by cysteinyl-tRNA synthetase: swp_3264.
L-Glutamine => Glutaminyl-tRNA. ATP + L-Glutamine + tRNA(Gln) <=> AMP + Diphosphate + Glutaminyl-tRNA (R03652, EC 6.1.1.18). Catalysed by glutaminyl-tRNA synthetase: swp_3269.
Glycine => Glycyl-tRNA(Gly). ATP + Glycine + tRNA(Gly) <=> AMP + Diphosphate + Glycyl-tRNA(Gly) (R03654, EC 6.1.1.14). Catalysed by glycyl-tRNA synthetase alpha chain: swp_0021; glycyl-tRNA synthetase beta chain: swp_0020.
L-Histidine => L-Histidyl-tRNA(His). ATP + L-Histidine + tRNA(His) <=> AMP + Diphosphate + L-Histidyl-tRNA(His) (R03655, EC 6.1.1.21). Catalysed by histidyl-tRNA synthetase: swp_1452.
L-Isoleucine => L-Isoleucyl-tRNA(Ile). ATP + L-Isoleucine + tRNA(Ile) <=> AMP + Diphosphate + L-Isoleucyl-tRNA(Ile) (R03656, EC 6.1.1.5). Catalysed by isoleucyl-tRNA synthetase: swp_3728.
L-Leucine => L-Leucyl-tRNA. ATP + L-Leucine + tRNA(Leu) <=> AMP + Diphosphate + L-Leucyl-tRNA (R03657, EC 6.1.1.4). Catalysed by leucyl-tRNA synthetase: swp_3914.
L-Lysine => L-Lysyl-tRNA. ATP + L-Lysine + tRNA(Lys) <=> AMP + Diphosphate + L-Lysyl-tRNA (R03658, EC 6.1.1.6). Catalysed by lysyl-tRNA synthetase, class II: swp_4303.
L-Methionine => L-Methionyl-tRNA. ATP + L-Methionine + tRNA(Met) <=> AMP + Diphosphate + L-Methionyl-tRNA (R03659, EC 6.1.1.10). Catalysed by methionyl-tRNA synthetase: swp_2838.
L-Methionyl-tRNA + 10-Formyltetrahydrofolate <=> Tetrahydrofolate + N-Formylmethionyl-tRNA (R03940, EC 2.1.2.9). Catalysed by methionyl-tRNA formyltransferase: swp_0056.
L-Phenylalanine => L-Phenylalanyl-tRNA(Phe). ATP + L-Phenylalanine + tRNA(Phe) <=> AMP + Diphosphate + L-Phenylalanyl-tRNA(Phe) (R03660, EC 6.1.1.20). Catalysed by phenylalanyl-tRNA synthetase alpha chain: swp_3015; phenylalanyl-tRNA synthetase beta chain: swp_3014.
L-Proline => L-Prolyl-tRNA(Pro). ATP + L-Proline + tRNA(Pro) <=> AMP + Diphosphate + L-Prolyl-tRNA(Pro) (R03661, EC 6.1.1.15). Catalysed by prolyl-tRNA synthetase: swp_3484.
L-Serine => L-Seryl-tRNA(Ser). ATP + L-Serine + tRNA(Ser) <=> AMP + Diphosphate + L-Seryl-tRNA(Ser) (R03662, EC 6.1.1.11). Catalysed by seryl-tRNA synthetase: swp_2587.
L-Threonine => L-Threonyl-tRNA(Thr). ATP + L-Threonine + tRNA(Thr) <=> AMP + Diphosphate + L-Threonyl-tRNA(Thr) (R03663, EC 6.1.1.3). Catalysed by threonyl-tRNA synthetase: swp_2462.
L-Tryptophan => L-Tryptophanyl-tRNA(Trp). ATP + L-Tryptophan + tRNA(Trp) <=> AMP + Diphosphate + L-Tryptophanyl-tRNA(Trp) (R03664, EC 6.1.1.2). Catalysed by tryptophanyl-tRNA synthetase: swp_2074.
L-Valine => L-Valyl-tRNA(Val). ATP + L-Valine + tRNA(Val) <=> AMP + Diphosphate + L-Valyl-tRNA(Val) (R03665, EC 6.1.1.9). Catalysed by valyl-tRNA synthetase: swp_0905.
L-Aspartate => L-Aspartyl-tRNA(Asp). tRNA(Asp) + L-Aspartate + ATP <=> L-Aspartyl-tRNA(Asp) + Diphosphate + AMP (R05577, EC 6.1.1.12). Catalysed by aspartyl-tRNA synthetase: swp_2351.
L-Glutamate => L-Glutamyl-tRNA(Glu). tRNA(Glu) + L-Glutamate + ATP <=> L-Glutamyl-tRNA(Glu) + Diphosphate + AMP (R05578, EC 6.1.1.17). Catalysed by glutamyl-tRNA synthetase: swp_1661.
L-Serine => L-Seryl-tRNA(Sec). ATP + L-Serine + tRNA(Sec) <=> AMP + Diphosphate + L-Seryl-tRNA(Sec) (R08218, EC 6.1.1.11). Catalysed by seryl-tRNA synthetase: swp_2587.

Other genes on the map:
swp_tRNA24: tRNA-Glu [K14236]
swp_tRNA1: tRNA-Val [K14237]
swp_tRNA2: tRNA-Val [K14237]
